A KEGG organism pathway
Organism: Sneathiella marina (Prokaryotes > Bacteria > Alphaproteobacteria > Sneathiella)
Projected from a reference pathway through KEGG orthologs, so not all of it need apply to this organism.

Reaction sequence 1:
Step 1: L-Glutamate => L-Glutamyl 5-phosphate. ATP + L-Glutamate <=> ADP + L-Glutamyl 5-phosphate (R00239, EC 2.7.2.11). Catalysed by glutamate 5-kinase: proB (NBZ79_01745).
Step 2: L-Glutamyl 5-phosphate => L-Glutamate 5-semialdehyde. L-Glutamate 5-semialdehyde + Orthophosphate + NADP+ <=> L-Glutamyl 5-phosphate + NADPH + H+ (R03313, EC 1.2.1.41). Catalysed by glutamate-5-semialdehyde dehydrogenase: NBZ79_01740.
Step 3: L-Glutamate 5-semialdehyde <=> (S)-1-Pyrroline-5-carboxylate. L-Glutamate 5-semialdehyde <=> (S)-1-Pyrroline-5-carboxylate + H2O (R03314). Non-enzymatic.
Step 4: (S)-1-Pyrroline-5-carboxylate <=> L-Proline. L-Proline + NADP+ <=> (S)-1-Pyrroline-5-carboxylate + NADPH + H+ (R01251, EC 1.5.1.2). Catalysed by pyrroline-5-carboxylate reductase: proC (NBZ79_05155).

Reaction sequence 2:
Step 1: L-Arginine => L-Ornithine. L-Arginine + H2O <=> L-Ornithine + Urea (R00551, EC 3.5.3.1). Catalysed by arginase: rocF (NBZ79_02765).
Step 2: L-Ornithine => Putrescine. L-Ornithine <=> Putrescine + CO2 (R00670, EC 4.1.1.17). Catalysed by ornithine decarboxylase: NBZ79_14825.

Reaction sequence 3:
Step 1: L-Proline => (S)-1-Pyrroline-5-carboxylate. L-Proline + Quinone <=> (S)-1-Pyrroline-5-carboxylate + Hydroquinone (R01253, EC 1.5.5.2). Catalysed by RHH-type transcriptional regulator, proline utilization regulon repressor / proline dehydrogenase / delta 1-pyrroline-5-carboxylate dehydrogenase: putA (NBZ79_16975).
Step 2: (S)-1-Pyrroline-5-carboxylate <=> L-Glutamate 5-semialdehyde. L-Glutamate 5-semialdehyde <=> (S)-1-Pyrroline-5-carboxylate + H2O (R03314). Non-enzymatic.
Step 3: L-Glutamate 5-semialdehyde => L-Glutamate. L-Glutamate 5-semialdehyde + NADP+ + H2O <=> L-Glutamate + NADPH + H+ (R13148, EC 1.2.1.88). Catalysed by RHH-type transcriptional regulator, proline utilization regulon repressor / proline dehydrogenase / delta 1-pyrroline-5-carboxylate dehydrogenase: putA.

Reaction sequence 4 (genes listed for only part of it):
Step 1: L-Arginine => Agmatine. Reaction R00566. No gene is listed for this step.
Step 2: Agmatine => Putrescine. Agmatine + H2O <=> Putrescine + Urea (R01157, EC 3.5.3.11). Catalysed by agmatinase: NBZ79_02495.
Step 3: New starting compound: S-Adenosyl-L-methionine => S-Adenosylmethioninamine. S-Adenosyl-L-methionine + H+ <=> S-Adenosylmethioninamine + CO2 (R00178, EC 4.1.1.50). Catalysed by S-adenosylmethionine decarboxylase: speD (NBZ79_14985).
Step 4: S-Adenosylmethioninamine + Putrescine => Spermidine. S-Adenosylmethioninamine + Putrescine <=> 5'-Methylthioadenosine + Spermidine (R01920, EC 2.5.1.16). Catalysed by spermidine synthase: speE (NBZ79_14980), NBZ79_16720.

Further reactions:
N4-Acetylaminobutanal => 4-Acetamidobutanoate. N4-Acetylaminobutanal + NAD+ + H2O <=> 4-Acetamidobutanoate + NADH + H+ (R05050, EC 1.2.1.3). Catalysed by aldehyde dehydrogenase (NAD+): NBZ79_04980, NBZ79_17440.
gamma-L-Glutamylputrescine => gamma-Glutamyl-gamma-aminobutyraldehyde. gamma-L-Glutamylputrescine + H2O + Oxygen <=> gamma-Glutamyl-gamma-aminobutyraldehyde + Ammonia + Hydrogen peroxide (R07415, EC 1.4.3.-). Catalysed by gamma-glutamylputrescine oxidase: NBZ79_13135.
(S)-1-Pyrroline-5-carboxylate <=> L-Proline. L-Proline + NAD+ <=> (S)-1-Pyrroline-5-carboxylate + NADH + H+ (R01248, EC 1.5.1.2). Catalysed by pyrroline-5-carboxylate reductase: proC.
4-Guanidinobutanamide => 4-Guanidinobutanoate. 4-Guanidinobutanamide + H2O <=> 4-Guanidinobutanoate + Ammonia (R03180, EC 3.5.1.4). Catalysed by amidase: NBZ79_01140, NBZ79_02870, NBZ79_03045, NBZ79_06045, NBZ79_12005, NBZ79_17715, NBZ79_18520.
Agmatine => N-Carbamoylputrescine. Agmatine + H2O <=> N-Carbamoylputrescine + Ammonia (R01416, EC 3.5.3.12). Catalysed by agmatine deiminase: NBZ79_03225.
4-Aminobutyraldehyde => 4-Aminobutanoate. 4-Aminobutyraldehyde + NADP+ + H2O <=> 4-Aminobutanoate + NADPH + H+ (R01986, EC 1.2.1.3). Catalysed by aldehyde dehydrogenase (NAD+): NBZ79_04980, NBZ79_17440.
4-Aminobutyraldehyde => 4-Aminobutanoate. 4-Aminobutyraldehyde + NAD+ + H2O <=> 4-Aminobutanoate + NADH + H+ (R02549, EC 1.2.1.3). Catalysed by aldehyde dehydrogenase (NAD+): NBZ79_04980, NBZ79_17440.
N1-(3-Aminopropyl)agmatine => Urea + Spermidine. N1-(3-Aminopropyl)agmatine + H2O <=> Spermidine + Urea (R10347, EC 3.5.3.24). Catalysed by N1-aminopropylagmatine ureohydrolase: speB (NBZ79_14815).
Creatinine <=> Creatine. Creatinine + H2O <=> Creatine (R01884, EC 3.5.2.10). Catalysed by creatinine amidohydrolase: NBZ79_06110.
Creatinine => N-Methylhydantoin. Creatinine + H2O <=> N-Methylhydantoin + Ammonia (R02922, EC 3.5.4.21). Catalysed by cytosine/creatinine deaminase: NBZ79_17405.
N-Methylhydantoin <=> N-Carbamoylsarcosine. ATP + N-Methylhydantoin + 2 H2O <=> ADP + Orthophosphate + N-Carbamoylsarcosine (R03187, EC 3.5.2.14). Catalysed by N-methylhydantoinase A: NBZ79_05690; N-methylhydantoinase B: NBZ79_05695.
L-Glutamate 5-semialdehyde => L-Glutamate. L-Glutamate 5-semialdehyde + NAD+ + H2O <=> L-Glutamate + NADH + H+ (R00245, EC 1.2.1.88). Catalysed by RHH-type transcriptional regulator, proline utilization regulon repressor / proline dehydrogenase / delta 1-pyrroline-5-carboxylate dehydrogenase: putA.
(S)-1-Pyrroline-5-carboxylate => L-Glutamate. (S)-1-Pyrroline-5-carboxylate + NAD+ + 2 H2O <=> L-Glutamate + NADH + H+ (R00707, EC 1.2.1.88). Catalysed by RHH-type transcriptional regulator, proline utilization regulon repressor / proline dehydrogenase / delta 1-pyrroline-5-carboxylate dehydrogenase: putA.
L-1-Pyrroline-3-hydroxy-5-carboxylate => Hydroxyproline. Hydroxyproline + NAD+ <=> L-1-Pyrroline-3-hydroxy-5-carboxylate + NADH + H+ (R03291, EC 1.5.1.2). Catalysed by pyrroline-5-carboxylate reductase: proC.
L-1-Pyrroline-3-hydroxy-5-carboxylate => Hydroxyproline. Hydroxyproline + NADP+ <=> L-1-Pyrroline-3-hydroxy-5-carboxylate + NADPH + H+ (R03293, EC 1.5.1.2). Catalysed by pyrroline-5-carboxylate reductase: proC.
L-4-Hydroxyglutamate semialdehyde => L-erythro-4-Hydroxyglutamate. L-erythro-4-Hydroxyglutamate + NADH + H+ <=> L-4-Hydroxyglutamate semialdehyde + NAD+ + H2O (R05051, EC 1.2.1.88). Catalysed by RHH-type transcriptional regulator, proline utilization regulon repressor / proline dehydrogenase / delta 1-pyrroline-5-carboxylate dehydrogenase: putA.
L-erythro-4-Hydroxyglutamate => (4R)-4-Hydroxy-2-oxoglutarate. L-erythro-4-Hydroxyglutamate + 2-Oxoglutarate <=> (4R)-4-Hydroxy-2-oxoglutarate + L-Glutamate (R05052, EC 2.6.1.1). Catalysed by aspartate aminotransferase: NBZ79_05270.
L-erythro-4-Hydroxyglutamate => (4R)-4-Hydroxy-2-oxoglutarate. D-Aspartate + (4R)-4-Hydroxy-2-oxoglutarate <=> Oxaloacetate + L-erythro-4-Hydroxyglutamate (R05053, EC 2.6.1.21). Catalysed by D-alanine transaminase: NBZ79_10265.
L-1-Pyrroline-3-hydroxy-5-carboxylate => L-erythro-4-Hydroxyglutamate. L-1-Pyrroline-3-hydroxy-5-carboxylate + NAD+ + 2 H2O <=> L-erythro-4-Hydroxyglutamate + NADH + H+ (R04444, EC 1.2.1.88). Catalysed by RHH-type transcriptional regulator, proline utilization regulon repressor / proline dehydrogenase / delta 1-pyrroline-5-carboxylate dehydrogenase: putA.
L-1-Pyrroline-3-hydroxy-5-carboxylate => L-erythro-4-Hydroxyglutamate. L-1-Pyrroline-3-hydroxy-5-carboxylate + NADP+ + 2 H2O <=> L-erythro-4-Hydroxyglutamate + NADPH + H+ (R04445, EC 1.2.1.88). Catalysed by RHH-type transcriptional regulator, proline utilization regulon repressor / proline dehydrogenase / delta 1-pyrroline-5-carboxylate dehydrogenase: putA.
L-Proline <=> D-Proline (R01255, EC 5.1.1.4). Catalysed by proline racemase: NBZ79_03820.
L-Ornithine <=> L-Proline. L-Ornithine <=> L-Proline + Ammonia (R00671, EC 4.3.1.12). Catalysed by ornithine cyclodeaminase: NBZ79_02770.
Peptide => L-Proline. Peptide + H2O <=> L-Proline + Peptide (R00135, EC 3.4.11.5). Catalysed by proline iminopeptidase: NBZ79_03590.

Name of this pathway: Arginine and proline metabolism - Sneathiella marina
KEGG pathway snea00330
Class: Metabolism > Amino acid metabolism

Modules complete in this genome:
Polyamine biosynthesis, arginine => ornithine => putrescine (M00134)
Proline biosynthesis, glutamate => proline (M00015)
Proline degradation, proline => glutamate (M00970)
